D-alanine biosynthesis in Kordia periserrulae

Class: Amino-acid biosynthesis. Proteins placed by automatic annotation (unreviewed entries).

Sub-pathway: D-alanine from L-alanine
Step 1 of 1: alanine racemase (EC 5.1.1.1). Genes: C8N46_106201 (A0A2T6BWU6)
  L-alanine = D-alanine [RHEA:20249]
